Fatty acid biosynthesis in Plasmodium chabaudi chabaudi

Class: Lipid metabolism. Proteins placed by automatic annotation (unreviewed entries).

Member: very-long-chain (3R)-3-hydroxyacyl-CoA dehydratase (EC 4.2.1.134). Genes: PCHAS_1351100 (A0A077TPM4)
  a very-long-chain (3R)-3-hydroxyacyl-CoA = a very-long-chain (2E)-enoyl-CoA + H2O [RHEA:45812]
